One subsystem of EMBL GEMs Vibrio anguillarum 775, a genome-scale metabolic model of Vibrio anguillarum 775: 29 reactions and 26 genes.
The model file names no subsystems; reactions are grouped by the subsystem or pathway that their identifiers have in BiGG, VMH, KEGG or MetaCyc, so a group may be only a fragment of its pathway.

1. L-alanyl-gamma-L-glutamate peptidase, EC 3.4.13.18
   L-alanine-L-glutamate + H2O => L-Alanine + L-Glutamate  (cytosol)
   Genes: WP_013856186.1

2. Murein D,D-endopeptidase (murein3px4p) (periplasm)
   H2O + Two disacharide linked murein units, tripeptide crosslinked tetrapeptide (A2pm->D-ala) (middle of chain) => Two linked disacharide tetrapeptide and tripeptide murein units (uncrosslinked, middle of chain)  (periplasm)
   Genes: WP_013857627.1

3. Murein lytic transglycosylase (murein4p3p) (periplasm)
   Two linked disacharide tetrapeptide and tripeptide murein units (uncrosslinked, middle of chain) => N-Acetyl-D-glucosamine(anhydrous)N-Acetylmuramyl-tripeptide + N-Acetyl-D-glucosamine(anhydrous)N-Acetylmuramyl-tetrapeptide  (periplasm)
   Genes: WP_013856156.1 or WP_013856225.1 or DD616_RS13040 [WP_013857211_1] or WP_013857418.1 or WP_013857540.1 or mltC [WP_013857830_1]

4. N-Acetyl-D-glucosamine(anhydrous)N-Acetylmuramyl-tripeptide amidase (periplasm)
   N-Acetyl-D-glucosamine(anhydrous)N-Acetylmuramyl-tripeptide + H2O => L-alanine-D-glutamate-meso-2,6-diaminoheptanedioate + N-Acetyl-D-glucosamine(anhydrous)N-Acetylmuramic acid  (periplasm)
   Genes: WP_013857934.1

5. Tripeptide (LalaDgluMdap) transport via ABC system (periplasm)
   ATP [cytosol] + H2O [cytosol] + L-alanine-D-glutamate-meso-2,6-diaminoheptanedioate [periplasm] => L-alanine-D-glutamate-meso-2,6-diaminoheptanedioate [cytosol] + ADP [cytosol] + H+ [cytosol] + Phosphate [cytosol]
   Genes: oppF [WP_010319732_1] and DD616_RS09860 [WP_010319733_1] and WP_013856494.1 and oppB [WP_013856495_1] and oppC [WP_026028150_1]

6. UDP-N-acetylmuramate:L-alanyl-gamma-D-glutamyl-meso-diaminopimelate ligase
   L-alanine-D-glutamate-meso-2,6-diaminoheptanedioate + ATP + UDP-N-acetylmuramate => ADP + H+ + Phosphate + UDP-N-acetylmuramoyl-L-alanyl-D-gamma-glutamyl-meso-2,6-diaminopimelate  (cytosol)
   Genes: WP_013855959.1

7. GlcNAc-anhMurNAc transport in via proton symport (periplasm)
   N-Acetyl-D-glucosamine(anhydrous)N-Acetylmuramic acid [periplasm] + H+ [periplasm] => N-Acetyl-D-glucosamine(anhydrous)N-Acetylmuramic acid [cytosol] + H+ [cytosol]
   Genes: WP_029189896.1

8. N-Acetyl-D-glucosamine(anhydrous)N-Acetylmuramyl beta -1,4-N-acetylglucosaminidase
   N-Acetyl-D-glucosamine(anhydrous)N-Acetylmuramic acid + H2O => N-Acetyl-D-glucosamine + 1,6-anhydrous-N-Acetylmuramate  (cytosol)
   Genes: WP_038148929.1

9. N-acetylglucosamine kinase, EC 2.7.1.59
   N-Acetyl-D-glucosamine + ATP => N-Acetyl-D-glucosamine 6-phosphate + ADP + H+  (cytosol)
   Genes: WP_013856867.1

10. 1,6-anhydrous-N-Acetylmuramate kinase
   1,6-anhydrous-N-Acetylmuramate + ATP + H2O => N-acetylmuramate 6-phosphate + ADP + H+  (cytosol)
   Genes: WP_013857548.1

11. GlcNAc-anhMurNAc tripeptide transport in via proton symport (periplasm)
   N-Acetyl-D-glucosamine(anhydrous)N-Acetylmuramyl-tripeptide [periplasm] + H+ [periplasm] => N-Acetyl-D-glucosamine(anhydrous)N-Acetylmuramyl-tripeptide [cytosol] + H+ [cytosol]
   Genes: WP_029189896.1

12. N-Acetyl-D-glucosamine(anhydrous)N-Acetylmuramyl-tripeptide amidase
   N-Acetyl-D-glucosamine(anhydrous)N-Acetylmuramyl-tripeptide + H2O => L-alanine-D-glutamate-meso-2,6-diaminoheptanedioate + N-Acetyl-D-glucosamine(anhydrous)N-Acetylmuramic acid  (cytosol)
   Genes: WP_013857681.1

13. N-Acetyl-D-glucosamine(anhydrous)N-Acetylmuramyl-tripeptide beta -1,4-N-acetylglucosaminidase
   N-Acetyl-D-glucosamine(anhydrous)N-Acetylmuramyl-tripeptide + H2O => N-Acetyl-D-glucosamine + 1,6-anhydrous-N-Acetylmuramyl-tripeptide  (cytosol)
   Genes: WP_038148929.1

14. Anhydrous-N-Acetylmuramyl-tripeptide amidase
   1,6-anhydrous-N-Acetylmuramyl-tripeptide + H2O => L-alanine-D-glutamate-meso-2,6-diaminoheptanedioate + 1,6-anhydrous-N-Acetylmuramate  (cytosol)
   Genes: WP_013857681.1

15. N-Acetyl-D-glucosamine(anhydrous)N-Acetylmuramyl-tetrapeptide amidase (periplasm)
   N-Acetyl-D-glucosamine(anhydrous)N-Acetylmuramyl-tetrapeptide + H2O => L-alanine-D-glutamate-meso-2,6-diaminoheptanedioate-D-alanine + N-Acetyl-D-glucosamine(anhydrous)N-Acetylmuramic acid  (periplasm)
   Genes: WP_013857934.1

16. Tetrapeptide (LalaDgluMdapDala) transport via ABC system (periplasm)
   ATP [cytosol] + H2O [cytosol] + L-alanine-D-glutamate-meso-2,6-diaminoheptanedioate-D-alanine [periplasm] => L-alanine-D-glutamate-meso-2,6-diaminoheptanedioate-D-alanine [cytosol] + ADP [cytosol] + H+ [cytosol] + Phosphate [cytosol]
   Genes: oppF [WP_010319732_1] and DD616_RS09860 [WP_010319733_1] and WP_013856494.1 and oppB [WP_013856495_1] and oppC [WP_026028150_1]

17. UDP-N-acetylmuramate:L-alanyl-gamma-D-glutamyl-meso-diaminopimelate-D-alanine ligase
   L-alanine-D-glutamate-meso-2,6-diaminoheptanedioate-D-alanine + ATP + UDP-N-acetylmuramate => ADP + H+ + Phosphate + UDP-N-acetylmuramoyl-L-alanyl-D-gamma-glutamyl-meso-2,6-diaminopimelate-D-alanine  (cytosol)
   Genes: WP_013855959.1

18. UDP-N-acetylmuramoyl-L-alanyl-D-gamma-glutamyl-meso-2,6-diaminopimelate-D-alanine L,D-carboxypeptidase
   H2O + UDP-N-acetylmuramoyl-L-alanyl-D-gamma-glutamyl-meso-2,6-diaminopimelate-D-alanine => D-Alanine + UDP-N-acetylmuramoyl-L-alanyl-D-gamma-glutamyl-meso-2,6-diaminopimelate  (cytosol)

19. GlcNAc-anhMurNAc tetrapeptide transport in via proton symport (periplasm)
   N-Acetyl-D-glucosamine(anhydrous)N-Acetylmuramyl-tetrapeptide [periplasm] + H+ [periplasm] => N-Acetyl-D-glucosamine(anhydrous)N-Acetylmuramyl-tetrapeptide [cytosol] + H+ [cytosol]
   Genes: WP_029189896.1

20. N-Acetyl-D-glucosamine(anhydrous)N-Acetylmuramyl-tetrapeptide amidase
   N-Acetyl-D-glucosamine(anhydrous)N-Acetylmuramyl-tetrapeptide + H2O => L-alanine-D-glutamate-meso-2,6-diaminoheptanedioate-D-alanine + N-Acetyl-D-glucosamine(anhydrous)N-Acetylmuramic acid  (cytosol)
   Genes: WP_013857681.1

21. N-Acetyl-D-glucosamine(anhydrous)N-Acetylmuramyl-tetrapeptide beta -1,4-N-acetylglucosaminidase
   N-Acetyl-D-glucosamine(anhydrous)N-Acetylmuramyl-tetrapeptide + H2O => N-Acetyl-D-glucosamine + 1,6-anhydrous-N-Acetylmuramyl-tetrapeptide  (cytosol)
   Genes: WP_038148929.1

22. Anhydrous-N-Acetylmuramyl-tetrapeptide amidase
   1,6-anhydrous-N-Acetylmuramyl-tetrapeptide + H2O => L-alanine-D-glutamate-meso-2,6-diaminoheptanedioate-D-alanine + 1,6-anhydrous-N-Acetylmuramate  (cytosol)
   Genes: WP_013857681.1

23. Murein D,D-endopeptidase (murein5px4p) (periplasm)
   H2O + Two disacharide linked murein units, pentapeptide crosslinked tetrapeptide (A2pm->D-ala) (middle of chain) => Two linked disacharide pentapeptide and tetrapeptide murein units (uncrosslinked, middle of chain)  (periplasm)
   Genes: WP_013857627.1

24. Murein D,D-endopeptidase (murein4px4px4p) (periplasm)
   H2O + Three disacharide linked murein units (tetrapeptide crosslinked tetrapeptide (A2pm->D-ala) & tetrapeptide corsslinked tetrapeptide (A2pm->D-ala)) (middle of chain) => Three disacharide linked murein units (tetrapeptide crosslinked tetrapeptide (A2pm->D-ala), one uncrosslinked tetrapaptide) (middle of chain)  (periplasm)
   Genes: WP_013857627.1

25. Murein lytic transglycosylase (murein4px4p4p) (periplasm)
   Three disacharide linked murein units (tetrapeptide crosslinked tetrapeptide (A2pm->D-ala), one uncrosslinked tetrapaptide) (middle of chain) => N-Acetyl-D-glucosamine(anhydrous)N-Acetylmuramyl-tetrapeptide + Two disacharide linked murein units, tetrapeptide corsslinked tetrapeptide (A2pm->D-ala) (middle of chain)  (periplasm)
   Genes: WP_013856156.1 or WP_013856225.1 or DD616_RS13040 [WP_013857211_1] or WP_013857418.1 or WP_013857540.1 or mltC [WP_013857830_1]

26. Murein D,D-endopeptidase (murein4px4p) (periplasm)
   H2O + Two disacharide linked murein units, tetrapeptide corsslinked tetrapeptide (A2pm->D-ala) (middle of chain) => Two linked disacharide tetrapeptide murein units (uncrosslinked, middle of chain)  (periplasm)
   Genes: WP_013857627.1

27. Murein lytic transglycosylase (murein4p4p) (periplasm)
   Two linked disacharide tetrapeptide murein units (uncrosslinked, middle of chain) => 2 N-Acetyl-D-glucosamine(anhydrous)N-Acetylmuramyl-tetrapeptide  (periplasm)
   Genes: WP_013856156.1 or WP_013856225.1 or DD616_RS13040 [WP_013857211_1] or WP_013857418.1 or WP_013857540.1 or mltC [WP_013857830_1]

28. Murein L,D-endopeptidase (murein5px3p) (periplasm)
   H2O + Two disacharide linked murein units, pentapeptide corsslinked tripeptide (A2pm->A2pm) (middle of chain) => Two linked disacharide pentapeptide and tripeptide murein units (uncrosslinked, middle of chain)  (periplasm)
   Genes: WP_013856278.1 or WP_013857697.1 or WP_013857943.1 or WP_013868106.1 or WP_029189724.1 or WP_041769244.1

29. Murein lytic transglycosylase (murein3p3p) (periplasm)
   Two linked disacharide tripeptide murein units (uncrosslinked, middle of chain) => 2 N-Acetyl-D-glucosamine(anhydrous)N-Acetylmuramyl-tripeptide  (periplasm)
   Genes: WP_013856156.1 or WP_013856225.1 or DD616_RS13040 [WP_013857211_1] or WP_013857418.1 or WP_013857540.1 or mltC [WP_013857830_1]

Genes: oppF, DD616_RS09860, WP_013856494.1, oppB, oppC, WP_013856867.1, WP_013857681.1, WP_013857934.1, WP_038148929.1, WP_029189896.1, WP_013857548.1, WP_013856186.1, WP_013857627.1, WP_013856278.1, WP_013857697.1, WP_013857943.1, WP_013868106.1, WP_029189724.1, WP_041769244.1, WP_013856156.1, WP_013856225.1, DD616_RS13040, WP_013857418.1, WP_013857540.1, mltC, WP_013855959.1

Subsystem: Murein Recycling